# Protein biosynthesis > organelle machinery > plastidial ribosome > plastidial ribosome-associated proteins > hibernation-promoting factor (PSRP1)

Organism: Arabidopsis thaliana
Source: MapMan bin assignment (PLAZA 5.0)

Genes assigned to this bin (1):
- AT5G24490 (30S ribosomal protein)

Identifier: 17.7.2.3.1
Parent bin: Protein biosynthesis > organelle machinery > plastidial ribosome > plastidial ribosome-associated proteins
